Organism: Fragaria vesca subsp. Vesca
Source: Fvesca_vescaCyc enzyme list, placed on PMN pathways by enzyme name (computationally predicted pathway/genome database)

Reaction steps:
1. 2 (2E,6E)-farnesyl diphosphate + NAD(P)H + H+ <=> squalene + 2 diphosphate + NAD(P)+ (EC 2.5.1.21)
   enzyme: squalene synthase, encoded by FvH4_2g10131
2. squalene + dioxygen + a reduced [NADPH-hemoprotein reductase] => (3S)-2,3-epoxy-2,3-dihydrosqualene + H2O + an oxidized [NADPH-hemoprotein reductase] (EC 1.14.14.17)
   enzyme: squalene,NADPH:oxygen oxidoreductase (2,3-epoxidizing), encoded by FvH4_2g32500, FvH4_4g14030, FvH4_4g14040, FvH4_4g14050, FvH4_5g03871, FvH4_1g18300, FvH4_1g20540, FvH4_1g27957, FvH4_1g28030, FvH4_2g02580, FvH4_2g02590, FvH4_2g02600, FvH4_2g02650, FvH4_2g02652, FvH4_2g02660, FvH4_2g04270

Genes (17): FvH4_2g10131, FvH4_2g32500, FvH4_4g14030, FvH4_4g14040, FvH4_4g14050, FvH4_5g03871, FvH4_1g18300, FvH4_1g20540, FvH4_1g27957, FvH4_1g28030, FvH4_2g02580, FvH4_2g02590, FvH4_2g02600, FvH4_2g02650, FvH4_2g02652, FvH4_2g02660, FvH4_2g04270

Pathway name: epoxysqualene biosynthesis

Identifier: PWY-5670
Pathway class: Fatty Acid and Lipid Biosynthesis; Triterpenoid Biosynthesis
Part of: plant sterol biosynthesis II; phytosterol biosynthesis (plants)
Linked pathways: (2E,6E)-farnesyl diphosphate -> trans, trans-farnesyl diphosphate biosynthesis
Evidence in the reference record: computational

Summary (from the reference record of this pathway):
squalene is a naturally occurring polyprenyl compound primarily known for its key role as an intermediate in sterol biosynthesis. The name originates from the scientific name for the shark (Squalus spp.), since shark liver oil is considered the richest source of squalene. However, squalene is abundant in many plant oils, including olive oil, palm oil, wheat-germ oil, amaranth oil, and rice bran oil. Squalene is structurally similar to β-carotene, and is produced in two steps from two molecules of (2E,6E)-farnesyl diphosphate which are joined and reduced by the enzyme squalene synthase. After its biosynthesis, squalene can be transported to other areas of the body for incorporation into tissues (in humans, about 60 percent of dietary squalene is absorbed and transported in serum to be distributed ubiquitously in different tissues, with the greatest concentration in the skin [PMID 9988781]) or it can be further metabolized by the enzyme squalene monooxygenase, generating (3S)-2,3-epoxy-2,3-dihydrosqualene. The fate of (3S)-2,3-epoxy-2,3-dihydrosqualene is different in different organisms. In animals and fungi it is substrate for lanosterol synthase, an enzyme that generates lanosterol, a main gateway for the synthesis of all other sterols in these organisms, including cholesterol (see cholesterol biosynthesis I). In plants (3S)-2,3-epoxy-2,3-dihydrosqualene is processed by cycloartenol synthase, which generates cycloartenol. This compound is then converted to many different sterol compounds (see phytosterol biosynthesis (plants)). Sterol biosynthesis by prokaryotic organisms is very rare. However, steroid precursors including lanosterol and cycloartenol were isolated from several prokaryotes, including Stigmatella aurantiaca [PMID 12519197], Nannocystis exedens, Gemmata obscuriglobus [PMID 14660793] and Methylosphaera hansonii [PMID 10802170]. In addtions, genes encoding the enzymes sqalene epoxidase and lanosterol synthase have been cloned from Methylococcus capsulatus [PMID 17928701].
